Sulfur relay system - Mycolicibacterium aurum
KEGG pathway mauu04122
Organism: Mycolicibacterium aurum (Prokaryotes > Bacteria > Actinomycetota > Mycolicibacterium)
Projected from a reference pathway through KEGG orthologs, so not all of it need apply to this organism.
Class: Genetic Information Processing > Folding, sorting and degradation

Interactions and regulation (reference wiring, genes placed by orthology)
  Key: -> activation, -| inhibition, => induced expression, =| repressed expression, --- binding, -+- dissociation, ..> indirect effect, -/- lost interaction, ... state change.
  nifS -> sseA_1 group (sseA_1, sseA_2, sseA_3, NCTC10437_00953 [TST], NCTC10437_04861 [TST])
  nifS -> moeZ

Genes
  mnmA (NCTC10437_01957): tRNA-specific 2-thiouridylase MnmA [K00566; EC 2.8.1.13]
  sseA_1 (NCTC10437_00948): rhodanese-related sulfurtransferase [K01011; EC 2.8.1.1, 2.8.1.2]
  sseA_2 (NCTC10437_00952): putative thiosulfate sulfurtransferase [K01011; EC 2.8.1.1, 2.8.1.2]
  NCTC10437_00953: thiosulfate sulfurtransferase [K01011; EC 2.8.1.1, 2.8.1.2]
  sseA_3 (NCTC10437_01385): rhodanese domain-containing protein [K01011; EC 2.8.1.1, 2.8.1.2]
  NCTC10437_04861: thiosulfate sulfurtransferase [K01011; EC 2.8.1.1, 2.8.1.2]
  thiS (NCTC10437_00549): sulfur carrier protein [K03154]
  moaE1 (NCTC10437_04778): molybdopterin biosynthesis MoaE [K03635; EC 2.8.1.12]
  moaC (NCTC10437_04780): molybdenum cofactor biosynthesis protein MoaC [K03637; EC 4.6.1.17]
  moaA_2 (NCTC10437_04774): molybdenum cofactor biosynthesis protein A [K03639; EC 4.1.99.22]
  nifS (NCTC10437_01956): class V aminotransferase [K04487; EC 2.8.1.7]
  mec (NCTC10437_04037): Mov34/MPN/PAD-1 family protein [K21140; EC 3.13.1.6]
  moeZ (NCTC10437_01503): dinucleotide-utilizing protein [K21147; EC 2.7.7.80, 2.7.7.-, 2.8.1.11, 2.8.1.-]
  cysM (NCTC10437_04035): cysteine synthase [K21148; EC 2.5.1.113]
